Pathway: Aminoacyl-tRNA biosynthesis - Breznakiella homolactica
KEGG pathway bhc00970
Organism: Breznakiella homolactica (Prokaryotes > Bacteria > Spirochaetota > Breznakiella)
Derived from the reference map by orthology, which does not show that the pathway is active here.
Class: Genetic Information Processing > Translation

Reactions
L-Tyrosine => L-Tyrosyl-tRNA(Tyr). ATP + L-Tyrosine + tRNA(Tyr) <=> AMP + Diphosphate + L-Tyrosyl-tRNA(Tyr) (R02918, EC 6.1.1.1). Catalysed by tyrosyl-tRNA synthetase: tyrS (JFL75_20240).
L-Alanine => L-Alanyl-tRNA. ATP + L-Alanine + tRNA(Ala) <=> AMP + Diphosphate + L-Alanyl-tRNA (R03038, EC 6.1.1.7). Catalysed by alanyl-tRNA synthetase: JFL75_20535, JFL75_02285.
L-Arginine => L-Arginyl-tRNA(Arg). ATP + L-Arginine + tRNA(Arg) <=> AMP + Diphosphate + L-Arginyl-tRNA(Arg) (R03646, EC 6.1.1.19). Catalysed by arginyl-tRNA synthetase: argS (JFL75_09530).
L-Aspartate => L-Aspartyl-tRNA(Asn). ATP + L-Aspartate + tRNA(Asn) <=> AMP + Diphosphate + L-Aspartyl-tRNA(Asn) (R03647, EC 6.1.1.23). Catalysed by nondiscriminating aspartyl-tRNA synthetase: aspS (JFL75_08325).
L-Asparagine => L-Asparaginyl-tRNA(Asn). ATP + L-Asparagine + tRNA(Asn) <=> AMP + Diphosphate + L-Asparaginyl-tRNA(Asn) (R03648, EC 6.1.1.22). Catalysed by asparaginyl-tRNA synthetase: asnS (JFL75_15460).
L-Asparaginyl-tRNA(Asn) => L-Aspartyl-tRNA(Asn). L-Asparaginyl-tRNA(Asn) + L-Glutamate + Orthophosphate + ADP <=> L-Aspartyl-tRNA(Asn) + L-Glutamine + ATP + H2O (R04212, EC 6.3.5.6). Catalysed by aspartyl-tRNA(Asn)/glutamyl-tRNA(Gln) amidotransferase subunit A: JFL75_08315; aspartyl-tRNA(Asn)/glutamyl-tRNA(Gln) amidotransferase subunit B: JFL75_06040, gatB (JFL75_08320).
L-Cysteine => L-Cysteinyl-tRNA(Cys). ATP + L-Cysteine + tRNA(Cys) <=> AMP + Diphosphate + L-Cysteinyl-tRNA(Cys) (R03650, EC 6.1.1.16). Catalysed by cysteinyl-tRNA synthetase: cysS (JFL75_09825).
L-Glutamine => Glutaminyl-tRNA. ATP + L-Glutamine + tRNA(Gln) <=> AMP + Diphosphate + Glutaminyl-tRNA (R03652, EC 6.1.1.18). Catalysed by glutaminyl-tRNA synthetase: JFL75_05275.
Glutaminyl-tRNA => L-Glutamyl-tRNA(Gln). Glutaminyl-tRNA + L-Glutamate + Orthophosphate + ADP <=> L-Glutamyl-tRNA(Gln) + L-Glutamine + ATP + H2O (R03905, EC 6.3.5.7). Catalysed by aspartyl-tRNA(Asn)/glutamyl-tRNA(Gln) amidotransferase subunit A: JFL75_08315; aspartyl-tRNA(Asn)/glutamyl-tRNA(Gln) amidotransferase subunit B: JFL75_06040, gatB.
Glycine => Glycyl-tRNA(Gly). ATP + Glycine + tRNA(Gly) <=> AMP + Diphosphate + Glycyl-tRNA(Gly) (R03654, EC 6.1.1.14). Catalysed by glycyl-tRNA synthetase: JFL75_07370.
L-Histidine => L-Histidyl-tRNA(His). ATP + L-Histidine + tRNA(His) <=> AMP + Diphosphate + L-Histidyl-tRNA(His) (R03655, EC 6.1.1.21). Catalysed by histidyl-tRNA synthetase: hisS (JFL75_13805).
L-Isoleucine => L-Isoleucyl-tRNA(Ile). ATP + L-Isoleucine + tRNA(Ile) <=> AMP + Diphosphate + L-Isoleucyl-tRNA(Ile) (R03656, EC 6.1.1.5). Catalysed by isoleucyl-tRNA synthetase: ileS (JFL75_15735).
L-Leucine => L-Leucyl-tRNA. ATP + L-Leucine + tRNA(Leu) <=> AMP + Diphosphate + L-Leucyl-tRNA (R03657, EC 6.1.1.4). Catalysed by leucyl-tRNA synthetase: leuS (JFL75_19650).
L-Lysine => L-Lysyl-tRNA. ATP + L-Lysine + tRNA(Lys) <=> AMP + Diphosphate + L-Lysyl-tRNA (R03658, EC 6.1.1.6). Catalysed by lysyl-tRNA synthetase, class I: lysS (JFL75_01440).
L-Methionine => L-Methionyl-tRNA. ATP + L-Methionine + tRNA(Met) <=> AMP + Diphosphate + L-Methionyl-tRNA (R03659, EC 6.1.1.10). Catalysed by methionyl-tRNA synthetase: metG (JFL75_13515).
L-Methionyl-tRNA + 10-Formyltetrahydrofolate <=> Tetrahydrofolate + N-Formylmethionyl-tRNA (R03940, EC 2.1.2.9). Catalysed by methionyl-tRNA formyltransferase: fmt (JFL75_18705).
L-Phenylalanine => L-Phenylalanyl-tRNA(Phe). ATP + L-Phenylalanine + tRNA(Phe) <=> AMP + Diphosphate + L-Phenylalanyl-tRNA(Phe) (R03660, EC 6.1.1.20). Catalysed by phenylalanyl-tRNA synthetase alpha chain: JFL75_02400; phenylalanyl-tRNA synthetase beta chain: pheT (JFL75_02395).
L-Proline => L-Prolyl-tRNA(Pro). ATP + L-Proline + tRNA(Pro) <=> AMP + Diphosphate + L-Prolyl-tRNA(Pro) (R03661, EC 6.1.1.15). Catalysed by prolyl-tRNA synthetase: JFL75_20590.
L-Serine => L-Seryl-tRNA(Ser). ATP + L-Serine + tRNA(Ser) <=> AMP + Diphosphate + L-Seryl-tRNA(Ser) (R03662, EC 6.1.1.11). Catalysed by seryl-tRNA synthetase: serS (JFL75_20040).
L-Threonine => L-Threonyl-tRNA(Thr). ATP + L-Threonine + tRNA(Thr) <=> AMP + Diphosphate + L-Threonyl-tRNA(Thr) (R03663, EC 6.1.1.3). Catalysed by threonyl-tRNA synthetase: thrS (JFL75_01550).
L-Tryptophan => L-Tryptophanyl-tRNA(Trp). ATP + L-Tryptophan + tRNA(Trp) <=> AMP + Diphosphate + L-Tryptophanyl-tRNA(Trp) (R03664, EC 6.1.1.2). Catalysed by tryptophanyl-tRNA synthetase: JFL75_05680.
L-Valine => L-Valyl-tRNA(Val). ATP + L-Valine + tRNA(Val) <=> AMP + Diphosphate + L-Valyl-tRNA(Val) (R03665, EC 6.1.1.9). Catalysed by valyl-tRNA synthetase: JFL75_10000.
L-Aspartate => L-Aspartyl-tRNA(Asp). tRNA(Asp) + L-Aspartate + ATP <=> L-Aspartyl-tRNA(Asp) + Diphosphate + AMP (R05577, EC 6.1.1.12, 6.1.1.23). Catalysed by aspartyl-tRNA synthetase: aspS (JFL75_00720); nondiscriminating aspartyl-tRNA synthetase: aspS.
L-Glutamate => L-Glutamyl-tRNA(Glu). tRNA(Glu) + L-Glutamate + ATP <=> L-Glutamyl-tRNA(Glu) + Diphosphate + AMP (R05578, EC 6.1.1.17). Catalysed by glutamyl-tRNA synthetase: gltX (JFL75_13310).
L-Serine => L-Seryl-tRNA(Sec). ATP + L-Serine + tRNA(Sec) <=> AMP + Diphosphate + L-Seryl-tRNA(Sec) (R08218, EC 6.1.1.11). Catalysed by seryl-tRNA synthetase: serS.

Other genes on the map
JFL75_04775: tRNA-Ala [K14218]
JFL75_17000: tRNA-Ala [K14218]
JFL75_07140: tRNA-Ala [K14218]
JFL75_14240: tRNA-Arg [K14219]
JFL75_02190: tRNA-Arg [K14219]
JFL75_11185: tRNA-Arg [K14219]
JFL75_10690: tRNA-Arg [K14219]
JFL75_06810: tRNA-Asn [K14220]
JFL75_09640: tRNA-Asp [K14221]
JFL75_18610: tRNA-Cys [K14222]
JFL75_09585: tRNA-Gln [K14223]
JFL75_09500: tRNA-Gln [K14223]
JFL75_09505: tRNA-Glu [K14224]
JFL75_15910: tRNA-Glu [K14224]
JFL75_01905: tRNA-Gly [K14225]
JFL75_11165: tRNA-Gly [K14225]
JFL75_11175: tRNA-Gly [K14225]
JFL75_13985: tRNA-Gly [K14225]
JFL75_11190: tRNA-His [K14226]
JFL75_10310: tRNA-Ile [K14227]
JFL75_10725: tRNA-Leu [K14228]
JFL75_11170: tRNA-Leu [K14228]
JFL75_00135: tRNA-Leu [K14228]
JFL75_16660: tRNA-Leu [K14228]
JFL75_00630: tRNA-Leu [K14228]
JFL75_11180: tRNA-Lys [K14229]
JFL75_11425: tRNA-Lys [K14229]
JFL75_01285: tRNA-Met [K14230]
JFL75_01340: tRNA-Met [K14230]
JFL75_09475: tRNA-Met [K14230]
JFL75_17225: tRNA-Ile [K14230]
JFL75_15020: tRNA-Phe [K14231]
JFL75_09645: tRNA-Pro [K14232]
JFL75_08720: tRNA-Pro [K14232]
JFL75_02185: tRNA-Ser [K14233]
JFL75_02200: tRNA-Ser [K14233]
JFL75_02195: tRNA-Ser [K14233]
JFL75_02180: tRNA-Ser [K14233]
JFL75_14540: tRNA-Thr [K14234]
JFL75_06110: tRNA-Thr [K14234]
JFL75_00060: tRNA-Thr [K14234]
JFL75_00050: tRNA-Trp [K14235]
JFL75_14545: tRNA-Tyr [K14236]
JFL75_15340: tRNA-Val [K14237]
JFL75_01170: tRNA-Val [K14237]
